Pyrimidine catabolism in Thauera humireducens SgZ 1
Subsystem of EMBL GEMs Thauera humireducens SgZ 1, a genome-scale metabolic model of Thauera humireducens SgZ 1. It holds 3 reactions and 1 gene.
The model file names no subsystems; reactions are grouped by the subsystem or pathway that their identifiers have in BiGG, VMH, KEGG or MetaCyc, so a group may be only a fragment of its pathway.

- 5,6-dihydrouracil + H2O => H+ + N-Carbamoyl-beta-alanine in the cytosol. Dihydropyrimidinase (5,6-dihydrouracil) (EC 3.5.2.2), no gene assigned.
- 2 H+ + H2O + N-Carbamoyl-beta-alanine => Beta-Alanine + CO2 + Ammonium in the cytosol. B-ureidopropionase (EC 3.5.1.6), encoded by WP_048708869.1.
- 5,6-dihydrouracil + NADP+ <=> H+ + NADPH + Uracil in the cytosol. Dihydrouracil dehydrogenase (NADP) (EC 1.3.1.2), no gene assigned.